Glutathione biosynthesis in Ziziphus jujuba

Class: Sulfur metabolism. Proteins placed by automatic annotation (unreviewed entries).

Other members. Genes: LOC107429899 (A0A6P4ALW2)
